gibberellin biosynthesis I (non C-3, non C-13 hydroxylation)

Organism: Dioscorea rotundata
Source: DrotundataCyc enzyme list, placed on PMN pathways by enzyme name (computationally predicted pathway/genome database)

Steps:
1. gibberellin A12 + 2-oxoglutarate + dioxygen => gibberellin A15 (open lactone form) + succinate + CO2 (EC 1.14.11; RXN1F-162)
   enzyme: (gibberellin-12), 2-oxoglutarate:oxygen oxidoreductase, encoded by DRNTG_31590, DRNTG_11266, DRNTG_19857, DRNTG_00902, DRNTG_27718
2. gibberellin A15 (open lactone form) + dioxygen + 2-oxoglutarate => gibberellin A24 + H2O + CO2 + succinate (EC 1.14.11; RXN1F-163)
   enzyme: (gibberellin-15), 2-oxoglutarate:oxygen oxidoreductase, encoded by DRNTG_31590, DRNTG_11266, DRNTG_19857, DRNTG_00902, DRNTG_27718
3. gibberellin A24 + dioxygen + 2-oxoglutarate => H+ + gibberellin A9 + 2 CO2 + succinate (EC 1.14.11; RXN1F-164)
   enzyme: (gibberellin-24), 2-oxoglutarate:oxygen oxidoreductase, encoded by DRNTG_31590, DRNTG_11266, DRNTG_19857, DRNTG_00902, DRNTG_02841, DRNTG_27056, DRNTG_27718, DRNTG_30812
4. gibberellin A9 + 2-oxoglutarate + dioxygen => gibberellin A4 + succinate + CO2 (EC 1.14.11; RXN1F-165)
   no enzyme is linked to this step in the database
5. gibberellin A24 + 2-oxoglutarate + dioxygen => H+ + gibberellin A25 + CO2 + succinate (EC 1.14.11; RXN1F-99)
   no enzyme is linked to this step in the database
   follows step 2
6. gibberellin A25 + 2-oxoglutarate + dioxygen => gibberellin A13 + succinate + CO2 (EC 1.14.11; RXN-6541)
   no enzyme is linked to this step in the database
7. gibberellin A24 + 2-oxoglutarate + dioxygen => gibberellin A36 + succinate + CO2 (EC 1.14.11; RXN-6523)
   no enzyme is linked to this step in the database
   follows step 2

Genes (8): DRNTG_31590, DRNTG_11266, DRNTG_19857, DRNTG_00902, DRNTG_27718, DRNTG_02841, DRNTG_27056, DRNTG_30812

Identifier: PWY-5070
Synonyms: gibberellin biosynthesis I (late C-3 hydroxylation); gibberellin biosynthesis I (late C-13 hydroxylation)
Pathway class: Gibberellin biosynthesis
Linked pathways: gibberellin A12 -> GA12 biosynthesis
Evidence in the reference record: experimental
References: PMID 5638147, 11986764, 15075394

Summary (from the reference record of this pathway):
General Information: At the time of this review, 136 fully characterized gibberellins (starting with GA1 [PMID 5638147]) have been identified in more than a hundred vascular plant species, seven bacteria and seven fungi [PMID 11986764]. Of these gibberellins only a few have biological activity. Many of the GAs identified early in the history of the discovery of these hormones are the ones which possess the highest biological activity. These include GA1, GA3, GA4, GA5, GA6 and GA7. GA1 is the most active GA for stem elongation in Zea mays and Pisum sativum, while GA4 is the most active GA in Cucurbitaceae and in Arabidopsis thaliana. GA3 (gibberellic acid), on the other hand, has been identified in more than 40 plants and is the major GA in the fungus Gibberella fujikuroi. GA3 is used commercially to promote seed germination, stem elongation and fruit growth. In Lolium, GA5 and GA6 have been shown to enhance flowering, whilst GA1 and GA4 enhanced stem elongation [PMID 12475622]. Gibberellins are diterpenes which, in higher plants, are synthesized in the plastids from glyceraldehyde-3-phosphate and pyruvate via the isopentenyl diphosphate (IPP). They all have either 19 or 20 carbon units grouped into either four or five ring systems (see C20 skeleton and C19 skeleton, respectively). The fifth ring is a lactone ring. GAs containing a tetracyclic ent-gibberellane structure (C20 skeleton) are called C20-GAs, whereas GAs containing a pentacyclic 20-nor-ent-gibberellane structure (C19 skeleton) are called C19-GAs. C20-GAs do not usually have biological activity but can be metabolized to active C19-GAs (note that not all C19-GAs are bioactive). Gibberellins are believed to be synthesized in young tissues of the shoot and also the developing seed. It is uncertain whether young root tissues also produce gibberellins. There is also some evidence that leaves may be the source of some biosynthesis. Active gibberellins show many physiological effects, each depending on the type of gibberellin present as well as the species of plant. Some of the physiological processes stimulated by gibberellins are: i) stimulation of stem elongation by stimulating cell division and elongation, ii) stimulation of bolting/flowering in response to long days, iii) interruption of seed dormancy in plants requiring stratification or light to induce germination, iv) stimulation of enzyme production (α-amylases) in germinating cereal grains for mobilization of seed reserves, v) induction of maleness in dioecious flowers (sex expression), vi) parthenocarpic (seedless) fruit development, and vii) delay of senescence in leaves and citrus fruits. Certain commercial chemicals which are used to stunt growth do so in part because they block the synthesis of gibberellins. Some of these chemicals are phosphon D, amo-1618, cycocel, ancymidol and paclobutrazol (more inhibitors of GA biosynthesis can be found in ). During active growth, the plant will maintain giberellin homeostasis by metabolizing most gibberellins by rapid hydroxylation to inactive conjugates. Active gibberellin A3 is degraded much slower which helps to explain the symptoms observed in the disease bakanae caused by the rice pathogen Gibberella fujikuroi. This pathogen produces large amounts of GA3 which it secretes. Inactive conjugates might be stored or translocated via the phloem and xylem before their release (activation) at the proper time and in the proper tissue. This Pathways: GA12, the first true gibberellin is synthesized in plastids (see GA12 biosynthesis). It is then further oxidized in the cytosol to a wide range of gibberellins. Depending on the sequence of hydroxylation at the 3β- and 13-positions, parallel pathways branch from GA12 to the C19-GAs, the number and prevalence of these branch pathways varying from species to species. The presence of the non 3, 13-hydroxylation branch pathway (also known as late 3, 13-hydroxylation), a pathway originating from GA12 and leading to the hydroxylated C19 GA4 has been demonstrated in many species including rice, wheat and Arabidopsis thaliana [PMID 15075394, 16160850, 2236013]. Enzymes: The reactions of this pathway are catalyzed by 2-oxoglutarate-dependent dioxygenases. The first enzyme, gibberellin 20-oxidase, catalyzes the removal of C-20, thereby forming the C19-skeleton in GA4. This enzyme performs the sequential oxidation of C-20 to the alcohol and aldehyde, followed by the removal of the C atom through formation of the 4, 10-lactone ring. The alcohol intermediate (GA15) must be in its open lactone form (free alcohol) to be catalyzed by the enzyme. It is however extracted from plants in its closed δ-lactone form (gibberellin A15 (closed lactone form)) which is no longer oxidized by GA20-oxidases. Although it is not certain whether this form occurs naturally in planta or is an artifact of the extraction procedure, it is interesting to note that spinach cell-free extracts contain an enzyme able to catalyze the conversion of the δ-lactone form to its free alcohol form. Additional oxidation reactions leading to the formation of growth-active GAs such as GA4 are performed by gibberellin 3-oxidases which, depending on the species, are varyingly regiospecific.
